Complex: Predicted complex DAD1-DDOST-LMF2-STT3B
Organism: Homo sapiens
Complex Portal accession: CPX-21829

Components:
- DDOST (Dolichyl-diphosphooligosaccharide--protein glycosyltransferase 48 kDa subunit, UniProt P39656)
- DAD1 (Dolichyl-diphosphooligosaccharide--protein glycosyltransferase subunit DAD1, UniProt P61803)
- STT3B (Dolichyl-diphosphooligosaccharide--protein glycosyltransferase subunit STT3B, UniProt Q8TCJ2)
- LMF2 (Lipase maturation factor 2, UniProt Q9BU23)

hu.MAP: huMAP3_08612.1
Evidence: machine learning method evidence used in automatic assertion (ECO:0008004)